One subsystem of AGORA2 Lachnospiraceae nov ERR1022386, a genome-scale metabolic model of Lachnospiraceae nov ERR1022386, version 2.01: 14 reactions and 11 genes.
Reactions are grouped by the subsystem they have in other AGORA2 strains.

1. 1-deoxy-D-xylulose 5-phosphate synthase, EC 4.1.3.37
   Glyceraldehyde 3-phosphate + H+ + Pyruvate => CO2 + 1-deoxy-D-xylulose 5-phosphate  (cytoplasm)
   Genes: ERR1022386.contigs.RAST.CDS.1925
   MetaNetX MNXR55306

2. 1-deoxy-D-xylulose reductoisomerase, reversible, EC 1.1.1.267
   1-deoxy-D-xylulose 5-phosphate + H+ + NADPH <=> 2-C-methyl-D-erythritol 4-phosphate + NADP+  (cytoplasm)
   Genes: ERR1022386.contigs.RAST.CDS.2587
   MetaNetX MNXR1818

3. 2-C-methyl-D-erythritol 4-phosphate cytidylyltransferase, EC 2.7.7.60
   2-C-methyl-D-erythritol 4-phosphate + CTP + H+ => 4-(cytidine 5-diphospho)-2-C-methyl-D-erythritol + Diphosphate  (cytoplasm)
   Genes: ERR1022386.contigs.RAST.CDS.537 or ERR1022386.contigs.RAST.CDS.2148 or ERR1022386.contigs.RAST.CDS.523
   MetaNetX MNXR69431

4. 4-(cytidine 5-diphospho)-2-C-methyl-D-erythritol kinase, EC 2.7.1.148
   4-(cytidine 5-diphospho)-2-C-methyl-D-erythritol + ATP => 2-phospho-4-(cytidine 5-diphospho)-2-C-methyl-D-erythritol + ADP + H+  (cytoplasm)
   Genes: ERR1022386.contigs.RAST.CDS.2222
   MetaNetX MNXR1102

5. 2-C-methyl-D-erythritol 2,4-cyclodiphosphate synthase, EC 4.6.1.12
   2-phospho-4-(cytidine 5-diphospho)-2-C-methyl-D-erythritol => 2-C-methyl-D-erythritol 2,4-cyclodiphosphate + CMP  (cytoplasm)
   Genes: ERR1022386.contigs.RAST.CDS.889
   MetaNetX MNXR3474

6. 2C-methyl-D-erythritol 2,4 cyclodiphosphate dehydratase, EC 1.17.7.1
   2-C-methyl-D-erythritol 2,4-cyclodiphosphate + NADH => 1-hydroxy-2-methyl-2-(E)-butenyl 4-diphosphate + H2O + NAD+  (cytoplasm)
   Genes: ERR1022386.contigs.RAST.CDS.2585
   MetaNetX MNXR55700

7. 1-hydroxy-2-methyl-2-(E)-butenyl 4-diphosphate reductase (dmpp), EC 1.17.1.2
   1-hydroxy-2-methyl-2-(E)-butenyl 4-diphosphate + H+ + NADH => Dimethylallyl diphosphate + H2O + NAD+  (cytoplasm)
   Genes: ERR1022386.contigs.RAST.CDS.1134 or ERR1022386.contigs.RAST.CDS.1133
   MetaNetX MNXR68731

8. 4-hydroxy-3-methylbut-2-enyl diphosphate reductase (NADP), reversible, EC 1.17.1.2
   1-hydroxy-2-methyl-2-(E)-butenyl 4-diphosphate + H+ + NADPH <=> Dimethylallyl diphosphate + H2O + NADP+  (cytoplasm)
   Genes: ERR1022386.contigs.RAST.CDS.1133 or ERR1022386.contigs.RAST.CDS.1134
   MetaNetX MNXR71767

9. 1-hydroxy-2-methyl-2-(E)-butenyl 4-diphosphate reductase (ipdp), EC 1.17.1.2
   1-hydroxy-2-methyl-2-(E)-butenyl 4-diphosphate + H+ + NADH => H2O + Isopentenyl diphosphate + NAD+  (cytoplasm)
   Genes: ERR1022386.contigs.RAST.CDS.1134 or ERR1022386.contigs.RAST.CDS.1133
   MetaNetX MNXR55660

10. geranylgeranyltranstransferase, EC 2.5.1.81
   2-trans,6-trans,10-trans-geranylgeranyl diphosphate(3-) + Isopentenyl diphosphate => all-trans-Pentaprenyl diphosphate + Diphosphate  (cytoplasm)
   Genes: ERR1022386.contigs.RAST.CDS.1879
   MetaNetX MNXR71442

11. trans-pentaprenyltranstransferase, EC 2.5.1.90
   Isopentenyl diphosphate + all-trans-Pentaprenyl diphosphate => all-trans-Hexaprenyl diphosphate + Diphosphate  (cytoplasm)
   Genes: ERR1022386.contigs.RAST.CDS.1879
   MetaNetX MNXR74519

12. trans-hexaprenyltranstransferase, EC 2.5.1.30
   all-trans-Hexaprenyl diphosphate + Isopentenyl diphosphate => all-trans-Heptaprenyl diphosphate + Diphosphate  (cytoplasm)
   Genes: unknown gene and ERR1022386.contigs.RAST.CDS.1879
   MetaNetX MNXR69238

13. all-trans-Heptaprenyltransferase, EC 2.5.1.90
   all-trans-Heptaprenyl diphosphate + Isopentenyl diphosphate => all-trans-Octaprenyl diphosphate + Diphosphate  (cytoplasm)
   MetaNetX MNXR74518

14. isopentenyl-diphosphateNAD(P)+ oxidoreductase, EC 1.17.1.2
   1-hydroxy-2-methyl-2-(E)-butenyl 4-diphosphate + H+ + NADPH => H2O + Isopentenyl diphosphate + NADP+  (cytoplasm)
   Genes: ERR1022386.contigs.RAST.CDS.1133 or ERR1022386.contigs.RAST.CDS.1134
   MetaNetX MNXR57060

Subsystem: Terpenoid backbone biosynthesis